# Protein modification > cysteine disulfide formation > mitochondrion > sulfhydryl oxidase (ERV1)

Organism: Lactuca sativa
Source: MapMan bin assignment (PLAZA 5.0)

Genes assigned to this bin (1):
- Lsat_1_v5_gn_9_112480

Identifier: 18.12.3.1
Parent bin: Protein modification > cysteine disulfide formation > mitochondrion
